# Cell cycle organisation > organellar DNA replication > DNA recombination > recombination mediator (RAD52)

Organism: Durio zibethinus
Source: MapMan bin assignment (PLAZA 5.0)

Genes assigned to this bin (3):
- Duzib264G1276
- Duzib147G0632
- Duzib177G0860

Identifier: 13.5.7.2
Parent bin: Cell cycle organisation > organellar DNA replication > DNA recombination
